Organism: Digitaria exilis
Source: MapMan bin assignment (PLAZA 5.0)

Transporter (22):
Dexi2B01G0009850, Dexi4A01G0012850, Dexi4B01G0012900, Dexi5A01G0022230, Dexi5B01G0022350, Dexi6B01G0008710, Dexi7A01G0001540, Dexi7A01G0001550, Dexi7A01G0001560, Dexi7A01G0001570, Dexi7B01G0002480, Dexi7B01G0002490, Dexi7B01G0002500, Dexi7B01G0002510, Dexi9A01G0022110, Dexi9A01G0046990, Dexi9A01G0047000, Dexi9B01G0021540, Dexi9B01G0046300, Dexi9B01G0046310, Dexi9B01G0046320, Dexi9B01G0046330

Transporter (6):
Dexi1A01G0030980, Dexi1B01G0030000, Dexi4A01G0013280, Dexi4B01G0013360, Dexi5A01G0009730, Dexi5B01G0010050

Transporter trafficking factor (2):
Dexi2A01G0005600 Dexi2B01G0005030

MapMan bin: Nutrient uptake > phosphorus assimilation > phosphate uptake
Identifier: 25.3.2
Parent bin: Nutrient uptake > phosphorus assimilation
Child terms with annotated genes: Nutrient uptake > phosphorus assimilation > phosphate uptake > phosphate transporter (PHT1) (22); Nutrient uptake > phosphorus assimilation > phosphate uptake > phosphate transporter (PHO1) (6); Nutrient uptake > phosphorus assimilation > phosphate uptake > phosphate transporter trafficking factor (PHF1) (2)
